Organism: Acidianus ambivalens. Proteins placed by automatic annotation (unreviewed entries).

Sub-pathway: UMP from uracil
Step 1 of 1: uracil phosphoribosyltransferase (EC 2.4.2.9). Genes: upp (D1866_11590, A0A650CXJ9)
  UMP + diphosphate = 5-phospho-alpha-D-ribose 1-diphosphate + uracil [RHEA:13017]

Pathway: UMP biosynthesis via salvage pathway (pyrimidine metabolism) in Acidianus ambivalens.
